Organism: Pisum sativum
Source: MapMan bin assignment (PLAZA 5.0)

Genes assigned to this bin (4):
Psat2g127200, Psat2g127240, Psat6g097720, Psat6g180760

MapMan bin: Enzyme classification > EC_5 isomerases > EC_5.2 cis-trans-isomerase
Identifier: 50.5.2
Parent bin: Enzyme classification > EC_5 isomerases
